# Staphylococcus hyicus SC373

Carbohydrate-active enzymes of this genome, by CAZy family (locus or protein name [GenBank protein]).
Taxonomy ID: 1284
Lineage: cellular organisms; Bacteria; Bacillati; Bacillota; Bacilli; Caryophanales; Staphylococcaceae; Staphylococcus
Glycoside Hydrolases (GH) in 20 proteins; GlycosylTransferases (GT) in 22 proteins; Polysaccharide Lyases (PL) in 1 proteins; Carbohydrate Esterases (CE) in 1 proteins; Carbohydrate-Binding Modules (CBM) in 5 proteins

GH1 (2): ACFDHU_11125 [XHP40869.1]; ACFDHU_08340 (LacG) [XHP40335.1]
GH2 (1): ACFDHU_10765 (UidA) [XHP40800.1]
GH3 (1): ACFDHU_10810 [XHP40808.1]
GH13 (1): ACFDHU_12485 (TreC) [XHP41112.1]
GH32 (1): ACFDHU_07640 [XHP40214.1]
GH73 (7): ACFDHU_08830 [XHP40430.1]; ACFDHU_05980 [XHP42265.1]; ACFDHU_11200 [XHP40884.1]; ACFDHU_02360 [XHP41581.1]; ACFDHU_03175 [XHP41734.1]; ACFDHU_10000 [XHP40655.1]; ACFDHU_09595 [XHP40576.1]
GH170 (1): ACFDHU_08880 (fragment) [XHP40440.1]
GHnc (5): ACFDHU_11420 (AryK) [XHP40914.1]; ACFDHU_07470 [XHP40184.1]; ACFDHU_09770 [XHP40610.1]; ACFDHU_02255 [XHP41563.1]; ACFDHU_10315 [XHP40716.1]
GT2 (4): ACFDHU_09975 [XHP40650.1]; ACFDHU_00895 [XHP41309.1]; ACFDHU_09970 [XHP40649.1]; ACFDHU_02405 [XHP41589.1]
GT4 (8): ACFDHU_02395 [XHP41587.1]; ACFDHU_02435 [XHP41595.1]; ACFDHU_09645 [XHP40585.1]; ACFDHU_04515 (BshA) [XHP41991.1]; ACFDHU_09660 [XHP40588.1]; ACFDHU_10685 (GtfA) [XHP40788.1]; ACFDHU_09125 [XHP40486.1]; ACFDHU_02410 [XHP41590.1]
GT8 (1): ACFDHU_10680 (GtfB) [XHP40787.1]
GT26 (1): ACFDHU_00590 (TarA) [XHP41256.1]
GT28 (2): ACFDHU_04355 [XHP41960.1]; ACFDHU_01835 [XHP41487.1]
GT51 (3): ACFDHU_05780 [XHP42226.1]; ACFDHU_04475 [XHP41983.1]; ACFDHU_07250 (SgtB) [XHP40141.1]
GT119 (2): ACFDHU_02730 (FtsW) [XHP41650.1]; ACFDHU_07840 [XHP40246.1]
GTnc (1): ACFDHU_00865 [XHP41303.1]
PL8 (1): ACFDHU_12155 [XHP41049.1]
CE9 (1): ACFDHU_07005 (NagA) [XHP40121.1]
CBM50 (2): ACFDHU_04615 [XHP42010.1]; ACFDHU_11100 (SpA) [XHP40864.1]
CBM50+CBM50 (1): ACFDHU_00710 [XHP41278.1]
CBM50+CBM50+CBM50 (1): ACFDHU_12430 [XHP41102.1]
CBM50+GHnc (1): ACFDHU_07905 [XHP40259.1]